# C5-Branched dibasic acid metabolism - Parasalinivibrio latis
KEGG pathway plas00660
Organism: Parasalinivibrio latis (Prokaryotes > Bacteria > other Gammaproteobacteria > Parasalinivibrio)
Genes are placed on KEGG's reference pathway by orthology. The organism may not use every step.
Only part of this genome's gene assignments is listed here.
Class: Metabolism > Carbohydrate metabolism

[Isoleucine biosynthesis, pyruvate => 2-oxobutanoate (module M00535, partly present)]
Step 1: Pyruvate => (R)-2-Methylmalate. Reaction R07399.
Step 2: (R)-2-Methylmalate <=> 2-Methylmaleate. (R)-2-Methylmalate <=> 2-Methylmaleate + H2O (R03896, EC 4.2.1.35). Catalysed by 3-isopropylmalate/(R)-2-methylmalate dehydratase large subunit: leuC (NF212_15170); 3-isopropylmalate/(R)-2-methylmalate dehydratase small subunit: leuD (NF212_15175).
Step 3: 2-Methylmaleate <=> D-erythro-3-Methylmalate. 2-Methylmaleate + H2O <=> D-erythro-3-Methylmalate (R03898, EC 4.2.1.35). Catalysed by 3-isopropylmalate/(R)-2-methylmalate dehydratase large subunit: leuC; 3-isopropylmalate/(R)-2-methylmalate dehydratase small subunit: leuD.
Step 4: D-erythro-3-Methylmalate <=> 2-Oxobutanoate. 2-Oxobutanoate + CO2 + NADH + H+ <=> D-erythro-3-Methylmalate + NAD+ (R00994, EC 1.1.1.85). Catalysed by 3-isopropylmalate dehydrogenase: leuB (NF212_15165).

[Further reactions]
* Pyruvate => (S)-2-Acetolactate. (S)-2-Acetolactate + CO2 <=> 2 Pyruvate (R00226, EC 2.2.1.6). Catalysed by acetolactate synthase I/III small subunit: ilvN (NF212_15130); acetolactate synthase II small subunit: ilvM (NF212_17035).
* Itaconate <=> Itaconyl-CoA. ATP + Itaconate + CoA <=> ADP + Orthophosphate + Itaconyl-CoA (R02404, EC 6.2.1.5). Catalysed by succinyl-CoA synthetase alpha subunit: sucD (NF212_11990); succinyl-CoA synthetase beta subunit: sucC (NF212_11995).
